Metabolic network seed_Seed272634_1 of Mycoplasma pneumoniae (strain ATCC 29342 / M129 / Subtype 1) (Mycoplasmoides pneumoniae): one group of reactions.

- L-ribulose-5-phosphate 4-epimerase (rxn04082): D-xylulose 5-phosphate <=> L-ribulose 5-phosphate [cytoplasm]. Genes: peg.498
- D-Ribulose-5-phosphate 3-epimerase (rxn01116): D-ribulose 5-phosphate <=> D-xylulose 5-phosphate [cytoplasm]. Genes: peg.251
- L-ribulose-5-phosphate 3-epimerase (rxn02321): L-xylulose 5-phosphate <=> L-ribulose 5-phosphate [cytoplasm]. Genes: peg.492
- UDP-N-acetyl-D-glucosamine 4-epimerase (rxn00295): UDP-N-acetyl-alpha-D-galactosamine <=> UDP-N-acetyl-alpha-D-glucosamine [cytoplasm]. Genes: peg.257
- UDP-N-acetyl-D-glucosamine 2-epimerase (rxn00297): UDP-N-acetyl-alpha-D-mannosamine <=> UDP-N-acetyl-alpha-D-glucosamine [cytoplasm]
- UDP-glucose 4-epimerase (rxn00214): UDP-alpha-D-galactose <=> UDP-alpha-D-glucose [cytoplasm]. Genes: peg.257
- alanine racemase (rxn00283): D-alanine <=> L-alanine [cytoplasm]

Group: Isomerases: racemases and epimerases (EC 5.1)
